A KEGG organism pathway
Organism: Acinetobacter bereziniae (Prokaryotes > Bacteria > other Gammaproteobacteria > Acinetobacter)
Genes are placed on KEGG's reference pathway by orthology. The organism may not use every step.

## Reaction sequence 1 (genes listed for only part of it)
Step 1: S,S-Dimethyl-beta-propiothetin => Dimethyl sulfide + 3-Hydroxypropanoate. Reaction R13452. No gene is listed for this step.
Step 2: 3-Hydroxypropanoate <=> 3-Oxopropanoate (R13457). Catalysed by 3-hydroxypropionate dehydrogenase: BSR55_08005.
Step 3: 3-Oxopropanoate => Acetyl-CoA. 3-Oxopropanoate + CoA + NAD+ <=> Acetyl-CoA + CO2 + NADH + H+ (R00705, EC 1.2.1.18, 1.2.1.27). Catalysed by malonate-semialdehyde dehydrogenase (acetylating) / methylmalonate-semialdehyde dehydrogenase: BSR55_08000, BSR55_10910, BSR55_14360. Alternatively: 3-Oxopropanoate + CoA + NADP+ <=> Acetyl-CoA + CO2 + NADPH + H+ (R00706, EC 1.2.1.18). Catalysed by malonate-semialdehyde dehydrogenase (acetylating) / methylmalonate-semialdehyde dehydrogenase: BSR55_08000, BSR55_10910, BSR55_14360.

## Further reactions
- Propanoyl-CoA <=> Propenoyl-CoA. Electron-transferring flavoprotein + Propanoyl-CoA <=> Reduced electron-transferring flavoprotein + Propenoyl-CoA (R04432, EC 1.3.8.1). Catalysed by butyryl-CoA dehydrogenase: BSR55_10895.
- Propenoyl-CoA <=> 3-Hydroxypropionyl-CoA. 3-Hydroxypropionyl-CoA <=> Propenoyl-CoA + H2O (R03045, EC 4.2.1.17). Catalysed by enoyl-CoA hydratase: BSR55_10730, BSR55_10890; 3-hydroxyacyl-CoA dehydrogenase / enoyl-CoA hydratase / 3-hydroxybutyryl-CoA epimerase: BSR55_18085; 3-hydroxyacyl-CoA dehydrogenase / enoyl-CoA hydratase / 3-hydroxybutyryl-CoA epimerase / enoyl-CoA isomerase: BSR55_19740.
- Propanoyl-CoA => (S)-Methylmalonyl-CoA. ATP + Propanoyl-CoA + HCO3- <=> ADP + Orthophosphate + (S)-Methylmalonyl-CoA (R01859, EC 6.4.1.3). Catalysed by acetyl-CoA/propionyl-CoA/long-chain acyl-CoA carboxylase, biotin carboxylase, biotin carboxyl carrier protein: BSR55_18710.
- Oxaloacetate + Propanoyl-CoA <=> 2-Methylcitrate. 2-Methylcitrate + CoA <=> Propanoyl-CoA + Oxaloacetate + H2O (R00931, EC 2.3.3.5). Catalysed by 2-methylcitrate synthase: BSR55_09705.
- 2-Methyl-trans-aconitate <=> (Z)-But-2-ene-1,2,3-tricarboxylate (R11264, EC 5.3.3.-). Catalysed by 2-methylaconitate isomerase: BSR55_04765.
- (Z)-But-2-ene-1,2,3-tricarboxylate <=> (2S,3R)-3-Hydroxybutane-1,2,3-tricarboxylate. (2S,3R)-3-Hydroxybutane-1,2,3-tricarboxylate <=> (Z)-But-2-ene-1,2,3-tricarboxylate + H2O (R04425, EC 4.2.1.99). Catalysed by aconitate hydratase A / 2-methylisocitrate dehydratase: BSR55_03425.
- (2S,3R)-3-Hydroxybutane-1,2,3-tricarboxylate <=> Succinate. (2S,3R)-3-Hydroxybutane-1,2,3-tricarboxylate <=> Pyruvate + Succinate (R00409, EC 4.1.3.30). Catalysed by isocitrate/methylisocitrate lyase: BSR55_04390; methylisocitrate lyase: BSR55_09700.
- Propanoyl-CoA <=> Propionyladenylate. Propionyladenylate + CoA <=> AMP + Propanoyl-CoA (R00926, EC 6.2.1.1). Catalysed by acetyl-CoA synthetase: BSR55_00655, BSR55_10900, BSR55_12745.
- Propionyladenylate <=> Propanoate. ATP + Propanoate <=> Diphosphate + Propionyladenylate (R01354, EC 6.2.1.1). Catalysed by acetyl-CoA synthetase: BSR55_00655, BSR55_10900, BSR55_12745.
- Propanoyl phosphate <=> Propanoyl-CoA. Propanoyl-CoA + Orthophosphate <=> Propanoyl phosphate + CoA (R00921, EC 2.3.1.8). Catalysed by phosphate acetyltransferase: BSR55_17675.
- Enzyme N6-(dihydrolipoyl)lysine => Enzyme N6-(lipoyl)lysine. Enzyme N6-(dihydrolipoyl)lysine + NAD+ <=> Enzyme N6-(lipoyl)lysine + NADH + H+ (R07618, EC 1.8.1.4). Catalysed by dihydrolipoyl dehydrogenase: BSR55_15470, BSR55_16335, BSR55_17875.
- Propanoate <=> Propanoyl-CoA. Acetyl-CoA + Propanoate <=> Acetate + Propanoyl-CoA (R00928, EC 2.8.3.1). Catalysed by propionate CoA-transferase: BSR55_01215.
- Propanoate <=> Propanoyl phosphate. ATP + Propanoate <=> ADP + Propanoyl phosphate (R01353, EC 2.7.2.1). Catalysed by acetate kinase: BSR55_17670.
- 3-Oxopropanoate <=> beta-Alanine. L-Alanine + 3-Oxopropanoate <=> Pyruvate + beta-Alanine (R00907, EC 2.6.1.18). Catalysed by beta-alanine--pyruvate transaminase: BSR55_14365.
- beta-Alanine <=> 3-Oxopropanoate. beta-Alanine + 2-Oxoglutarate <=> 3-Oxopropanoate + L-Glutamate (R00908, EC 2.6.1.19). Catalysed by 4-aminobutyrate aminotransferase: BSR55_14435; 4-aminobutyrate aminotransferase / (S)-3-amino-2-methylpropionate transaminase / 5-aminovalerate transaminase: BSR55_10435.
- Acetyl-CoA => Malonyl-CoA. ATP + Acetyl-CoA + HCO3- <=> ADP + Orthophosphate + Malonyl-CoA (R00742, EC 6.4.1.2). Catalysed by acetyl-CoA carboxylase, biotin carboxylase subunit: BSR55_11760; acetyl-CoA carboxylase carboxyl transferase subunit alpha: BSR55_04090; acetyl-CoA carboxylase carboxyl transferase subunit beta: BSR55_18030; acetyl-CoA carboxylase biotin carboxyl carrier protein: BSR55_11755; acetyl-CoA/propionyl-CoA/long-chain acyl-CoA carboxylase, biotin carboxylase, biotin carboxyl carrier protein: BSR55_18710.
- (S)-Methylmalonate semialdehyde => Propanoyl-CoA. (S)-Methylmalonate semialdehyde + CoA + NAD+ <=> Propanoyl-CoA + CO2 + NADH + H+ (R00935, EC 1.2.1.27). Catalysed by malonate-semialdehyde dehydrogenase (acetylating) / methylmalonate-semialdehyde dehydrogenase: BSR55_08000, BSR55_10910, BSR55_14360.
- Succinate <=> Succinyl-CoA. ATP + Succinate + CoA <=> ADP + Orthophosphate + Succinyl-CoA (R00405, EC 6.2.1.5). Catalysed by succinyl-CoA synthetase alpha subunit: BSR55_15460; succinyl-CoA synthetase beta subunit: BSR55_15465.
- (S)-Lactate <=> Lactoyl-CoA. Lactoyl-CoA + Propanoate <=> (S)-Lactate + Propanoyl-CoA (R01449, EC 2.8.3.1). Catalysed by propionate CoA-transferase: BSR55_01215.

## Compounds on the reference map, across all species
Acetyl-CoA; Succinate; Thiamin diphosphate; Malonyl-CoA; Succinyl-CoA; beta-Alanine; Propanoyl-CoA; 2-Oxobutanoate; Glycerone phosphate; Propanoate; (S)-Lactate; 3-Oxopropanoate; (S)-Lactaldehyde; Propanal; Acrylic acid; Methylglyoxal; Propane-1,2-diol; (S)-Methylmalonyl-CoA; Propynoate; Lactoyl-CoA; Propenoyl-CoA; 3-Hydroxypropanoate; (R)-Methylmalonyl-CoA; Methylmalonate; 2-Methylcitrate; beta-Alanyl-CoA; Propanoyl phosphate; (Z)-But-2-ene-1,2,3-tricarboxylate; (2S,3R)-3-Hydroxybutane-1,2,3-tricarboxylate; Hydroxyacetone; 3-Hydroxypropionyl-CoA; Propane-1-ol; Propionyladenylate; 2-Hydroxybutanoic acid; 3-Oxopropionyl-CoA; (S)-Methylmalonate semialdehyde; Enzyme N6-(lipoyl)lysine; Enzyme N6-(dihydrolipoyl)lysine; 2-(alpha-Hydroxypropyl)thiamine diphosphate; Enzyme N6-(S-propyldihydrolipoyl)lysine; 2-Methyl-trans-aconitate

The pathway described above: Propanoate metabolism - Acinetobacter bereziniae
KEGG pathway aber00640
Class: Metabolism > Carbohydrate metabolism

## Related pathways
- Glycolysis / Gluconeogenesis; Citrate cycle (TCA cycle); Glycine, serine and threonine metabolism; Cysteine and methionine metabolism; Valine, leucine and isoleucine degradation; beta-Alanine metabolism; Pyruvate metabolism; C5-Branched dibasic acid metabolism; Pantothenate and CoA biosynthesis
